Gut microbiome atlas model msp_0489: Nicotinate and nicotinamide metabolism
Organism: unclassified Blautia (metagenomic species pangenome msp_0489)
19 reactions.
The model file names no subsystems; reactions are grouped by the subsystem or pathway that their identifiers have in BiGG, VMH, KEGG or MetaCyc, so a group may be only a fragment of its pathway.

reaction | equation | compartment | EC | gene rule | PMID
rxn00076: NAD+ phosphohydrolase | H2O + NAD → AMP + Nicotinamide ribonucleotide | cytosol | 3.6.1.22, 3.6.1.9 | - | -
rxn00105: ATP:nicotinamide-nucleotide adenylyltransferase | ATP + Nicotinamide ribonucleotide ⇌ NAD + PPi | cytosol | 2.7.7.1, 2.7.7.18 | - | -
rxn01669: Nicotinamide-D-ribonucleotide amidohydrolase | H2O + Nicotinamide ribonucleotide → NH3 + Nicotinate ribonucleotide | cytosol | 3.5.1.42 | - | -
rxn01265: Nicotinate D-ribonucleotide:pyrophosphate phosphoribosyltransferase | PPi + Nicotinate ribonucleotide ⇌ H+ + PRPP + Niacin | cytosol | 2.4.2.11 | - | -
rxn02402: Nicotinate-nucleotide:pyrophosphate phosphoribosyltransferase | CO2 + PPi + Nicotinate ribonucleotide ⇌ 2 H+ + PRPP + Quinolinate | cytosol | 2.4.2.19 | - | -
rxn01647: Nicotinate D-ribonucleoside:orthophosphate ribosyltransferase | Phosphate + Nicotinate D-ribonucleoside ⇌ Niacin + Ribose 1-phosphate | cytosol | 2.4.2.1 | - | -
rxn01646: N-Ribosylnicotinamide:orthophosphate ribosyltransferase | Phosphate + N-Ribosylnicotinamide ⇌ Nicotinamide + Ribose 1-phosphate | cytosol | 2.4.2.1 | - | -
rxn00938: Nicotinamide amidohydrolase | H2O + Nicotinamide → NH3 + Niacin | cytosol | 3.5.1.19 | - | -
rxn02155: ATP:nicotinamide-nucleotide adenylyltransferase | ATP + Nicotinate ribonucleotide ⇌ PPi + Deamido-NAD | cytosol | 2.7.7.1, 2.7.7.18 | - | -
rxn00190: Deamido-NAD+:L-glutamine amido-ligase (AMP-forming) | H2O + ATP + L-Glutamine + Deamido-NAD → NAD + PPi + AMP + L-Glutamate | cytosol | 6.3.5.1 | - | -
rxn02154: Deamino-NAD+ nucleotidohydrolase | H2O + Deamido-NAD → AMP + Nicotinate ribonucleotide | cytosol | 3.6.1.9, 3.6.1.22 | - | -
rxn02400: Nicotinate D-ribonucleotide phosphohydrolase | H2O + Nicotinate ribonucleotide → Phosphate + H+ + Nicotinate D-ribonucleoside | cytosol | 3.1.3.5 | - | -
rxn01670: Nicotinamide ribonucleotide phosphohydrolase | H2O + Nicotinamide ribonucleotide → Phosphate + H+ + N-Ribosylnicotinamide | cytosol | 3.1.3.5 | - | -
rxn00077: ATP:NAD+ 2'-phosphotransferase | ATP + NAD → NADP + ADP | cytosol | 2.7.1.23 | - | -
rxn00338: L-aspartate oxidase | O2 + L-Aspartate → H2O2 + H+ + Iminoaspartate | cytosol | 1.4.3.16 | - | -
rxn02988: quinolinate synthase | Glycerone-phosphate + Iminoaspartate → 2 H2O + Phosphate + H+ + Quinolinate | cytosol | 2.5.1.72 | - | -
rxn00987: 2,3-Dimethylmalate pyruvate-lyase | 2,3-Dimethylmalate → Pyruvate + Propionate | cytosol | 4.1.3.32 | - | -
rxn01261: nicotinate:NADP+ 6-oxidoreductase (hydroxylating) | NADPH + H+ + 6-Hydroxynicotinate → H2O + NADP + Niacin | cytosol | 1.17.1.5 | - | -
rxn02523: Pyrazinamidase | H2O + Maleamate → NH3 + Maleate | cytosol | 3.5.1.- | - | -